One subsystem of Path2Models BMID000000140496, a genome-scale metabolic model of Ciona intestinalis: 19 reactions and 26 genes.
The model assigns no subsystems; reactions are grouped by the KEGG pathway of their KEGG reaction, so a group may be only a fragment of its pathway. Arrows are two-way because the pipeline did not curate directions.

1. D-fructose-1,6-bisphosphate D-glyceraldehyde-3-phosphate-lyase (glycerone-phosphate-forming), EC 4.1.2.13
   D-fructofuranose 1,6-bisphosphate(4-) <-> D-glyceraldehyde 3-phosphate + glycerone phosphate  (intracellular)
   Genes: LOC100178673

2. ATP:glycerone phosphotransferase, EC 2.7.1.29
   H(+) + ADP + glycerone phosphate <-> ATP + glycerone  (intracellular)
   Genes: LOC100182010

3. ATP:D-fructose-6-phosphate 1-phosphotransferase, EC 2.7.1.11
   H(+) + D-fructofuranose 1,6-bisphosphate(4-) + ADP <-> ATP + beta-D-fructofuranose 6-phosphate(2-)  (intracellular)
   Genes: LOC100187197 or LOC100184976

4. D-Fructose-1,6-bisphosphate 1-phosphohydrolase, EC 3.1.3.11
   H2O + D-fructofuranose 1,6-bisphosphate(4-) <-> beta-D-fructofuranose 6-phosphate(2-) + phosphate  (intracellular)
   Genes: LOC100184976 or LOC100187197

5. Acetate:CoA ligase (AMP-forming), EC 6.2.1.1
   diphosphate(3-) + AMP + acetyl-CoA(4-) <-> CoA + acetate + ATP  (intracellular)
   Genes: LOC100179555

6. (S)-malate:NAD+ oxidoreductase, EC 1.1.1.299, 1.1.1.37, 1.1.1.38
   H(+) + NADH(2-) + oxaloacetate <-> NAD(+) + (S)-malate  (intracellular)
   Genes: LOC100178529 or LOC100187217

7. 3-Phospho-D-glycerate:NAD+ 2-oxidoreductase, EC 1.1.1.95
   H(+) + NADH(2-) + 3-phospho-hydroxypyruvate <-> 3-phospho-D-glycerate + NAD(+)  (intracellular)
   Genes: LOC100186739

8. 2-Phospho-D-glycerate 2,3-phosphomutase, EC 5.4.2.1, 5.4.2.4
   3-phospho-D-glycerate <-> 2-phospho-D-glycerate  (intracellular)
   Genes: LOC100176359

9. 2-phospho-D-glycerate hydro-lyase (phosphoenolpyruvate-forming), EC 4.2.1.11
   H2O + phosphoenolpyruvate <-> 2-phospho-D-glycerate  (intracellular)
   Genes: LOC100177203

10. D-Glycerate:NAD+ 2-oxidoreductase, EC 1.1.1.26, 1.1.1.29, 1.1.1.79, 1.1.1.81
   H(+) + NADH(2-) + 3-hydroxypyruvate <-> D-glycerate + NAD(+)  (intracellular)
   Genes: LOC100178763

11. methanol:NAD+ oxidoreductase, EC 1.1.1.244
   H(+) + NADH(2-) + formaldehyde <-> methanol + NAD(+)  (intracellular)
   Genes: LOC100175292 or LOC100177352 or LOC100177610

12. Methanol:oxygen oxidereductase, EC 1.1.3.13
   hydrogen peroxide + formaldehyde <-> methanol + dioxygen  (intracellular)
   Genes: LOC100175292 or LOC100177352 or LOC100177610

13. methanol:ferricytochrome-c oxidoreductase, EC 1.1.2.7
   2 H(+) + 2 ferrocytochrome c + formaldehyde <-> methanol + 2 ferricytochrome c  (intracellular)
   Genes: LOC100175292 or LOC100177352 or LOC100177610

14. 3-Phosphoserine:2-oxoglutarate aminotransferase, EC 2.6.1.52
   2-oxoglutarate + O-phospho-L-serine <-> 3-phospho-hydroxypyruvate + L-glutamate  (intracellular)
   Genes: LOC100183539

15. O-phospho-L-serine phosphohydrolase, EC 3.1.3.2, 3.1.3.26, 3.1.3.3, 3.1.3.8
   H2O + O-phospho-L-serine <-> L-serine + phosphate  (intracellular)
   Genes: LOC100178245

16. 5,10-Methylenetetrahydrofolate:glycine hydroxymethyltransferase, EC 2.1.2.1
   (6R)-5,10-methylenetetrahydrofolate + H2O + glycine <-> L-serine + (6S)-5,6,7,8-tetrahydrofolate  (intracellular)
   Genes: LOC100176513 or LOC100187164 or LOC100182526

17. phosphate:oxaloacetate carboxy-lyase (adding phosphate;phosphoenolpyruvate-forming), EC 4.1.1.31
   H(+) + oxaloacetate + phosphate <-> CO(2) + H2O + phosphoenolpyruvate  (intracellular)
   Genes: LOC100177066

18. pyruvate:ferredoxin 2-oxidoreductase (CoA-acetylating), EC 1.2.7.-, 1.2.7.1
   H(+) + CO(2) + reduced ferredoxin + acetyl-CoA(4-) <-> CoA + oxidized ferredoxin + pyruvate  (intracellular)
   Genes: LOC100176043 or LOC100179052 or LOC100180742 or LOC100181861 or LOC100184477

19. ATP:pyruvate,water phosphotransferase, EC 2.7.9.2
   H2O + pyruvate + ATP <-> 2 H(+) + AMP + phosphoenolpyruvate + phosphate  (intracellular)
   Genes: LOC100180014

Subsystem: Methane metabolism